Hopanoid biosynthesis in Paenibacillus rhizovicinus

Class: Secondary metabolite biosynthesis. Proteins placed by automatic annotation (unreviewed entries).

Other members. Genes: GZH47_29060 (A0A6C0P7R5)
